S-methyl-L-methionine cycle

Organism: Camellia sinensis
Source: TeaCyc enzyme list, placed on PMN pathways by enzyme name (computationally predicted pathway/genome database)

Steps:
1. S-adenosyl-L-methionine + L-methionine => S-adenosyl-L-homocysteine + S-methyl-L-methionine (EC 2.1.1.12; METHIONINE-S-METHYLTRANSFERASE-RXN)
   enzyme: methionine S-methyltransferase, encoded by CSS0043519, CSS0006349, CSS0029934
   follows step 2
2. L-homocysteine + S-methyl-L-methionine => 2 L-methionine + H+ (EC 2.1.1.10; MMUM-RXN)
   enzyme: homocysteine S-methyltransferase, encoded by CSS0010339, CSS0049904, CSS0050363

Genes (6): CSS0043519, CSS0006349, CSS0029934, CSS0010339, CSS0049904, CSS0050363

Identifier: PWY-5441
Synonyms: SMM cycle
Pathway class: L-methionine Salvage
Evidence in the reference record: experimental
References: PMID 12692340, 10747987

Summary (from the reference record of this pathway):
S-methylmethionine (SMM) is synthesized from methionine by methionine S-methyltransferase (MMT), a unique enzyme to plants. SMM has been hypothesized to be an essential methyl donor or transport form of sulfur. These remain to be tested. The SMM cycle has been hypothesized to rectify overshoots in the conversion of free methionine required for protein biosynthesis to adenosylmethionine in the SAM cycle (S-adenosyl-L-methionine cycle II) by providing a way to convert the methionine moiety locked up in adenosylmethionine back to free methionine. Alternatively, the SMM cycle has been hypothesized to regulate the cellular adenosylmethionine level hence the methylation ratio. Characterization of an Arabidopsis MMT knock-out mutant, which has a significant higher level of adenosylmethionine content and unaltered free methionine pool, indicates the SMM cycle contributes to regulation of cellular methylation ratio rather than preventing depletion of free methionine. SMM cycle operates through out the plant, and consumes one-half of the adenosylmethionine produced in the Arabidopsis leaves.
